# Cell division > cell cycle organisation > chromosome segregation > outer kinetochore KNL1-Mis12-Ndc80 network > NDC80 complex > component *(NDC80)

Organism: Solanum tuberosum
Source: MapMan bin assignment (Mercator4 v7, UniTato)

Genes assigned to this bin (3):
- Soltu.DM.01G043670
- Soltu.DM.01G043660
- Soltu.DM.01G043730

Identifier: 12.2.3.5.2.1
Parent bin: Cell division > cell cycle organisation > chromosome segregation > outer kinetochore KNL1-Mis12-Ndc80 network > NDC80 complex
